Propanoate metabolism - Nocardiopsis eucommiae
KEGG pathway nec00640
Organism: Nocardiopsis eucommiae (Prokaryotes > Bacteria > Actinomycetota > Nocardiopsis)
The steps and any description are KEGG's general ones. This genome's genes are matched to them by orthology.
Class: Metabolism > Carbohydrate metabolism

Reactions:
- Propanoyl-CoA <=> Propenoyl-CoA. Propanoyl-CoA + Oxygen <=> Propenoyl-CoA + Hydrogen peroxide (R12356, EC 1.3.3.6). Catalysed by acyl-CoA oxidase: KGD82_08565.
- Propenoyl-CoA <=> 3-Hydroxypropionyl-CoA. 3-Hydroxypropionyl-CoA <=> Propenoyl-CoA + H2O (R03045, EC 4.2.1.17). Catalysed by enoyl-CoA hydratase: KGD82_21970.
- 3-Oxopropanoate => Acetyl-CoA. 3-Oxopropanoate + CoA + NAD+ <=> Acetyl-CoA + CO2 + NADH + H+ (R00705, EC 1.2.1.18, 1.2.1.27). Catalysed by malonate-semialdehyde dehydrogenase (acetylating) / methylmalonate-semialdehyde dehydrogenase: KGD82_25110, KGD82_05150.
- 3-Oxopropanoate => Acetyl-CoA. 3-Oxopropanoate + CoA + NADP+ <=> Acetyl-CoA + CO2 + NADPH + H+ (R00706, EC 1.2.1.18). Catalysed by malonate-semialdehyde dehydrogenase (acetylating) / methylmalonate-semialdehyde dehydrogenase: KGD82_25110, KGD82_05150.
- Propanoyl-CoA => (S)-Methylmalonyl-CoA. ATP + Propanoyl-CoA + HCO3- <=> ADP + Orthophosphate + (S)-Methylmalonyl-CoA (R01859, EC 6.4.1.3). Catalysed by acetyl-CoA/propionyl-CoA/long-chain acyl-CoA carboxylase, biotin carboxylase, biotin carboxyl carrier protein: KGD82_03795; acyl-CoA carboxylase epsilon subunit: KGD82_03800.
- (S)-Methylmalonyl-CoA <=> (R)-Methylmalonyl-CoA. (R)-Methylmalonyl-CoA <=> (S)-Methylmalonyl-CoA (R02765, EC 5.1.99.1). Catalysed by methylmalonyl-CoA/ethylmalonyl-CoA epimerase: mce (KGD82_21425).
- Thiamin diphosphate + 2-Oxobutanoate => 2-(alpha-Hydroxypropyl)thiamine diphosphate. 2-Oxobutanoate + Thiamin diphosphate <=> 2-(alpha-Hydroxypropyl)thiamine diphosphate + CO2 (R10996, EC 1.2.4.4). Catalysed by 2-oxoisovalerate dehydrogenase E1 component subunit alpha: pdhA (KGD82_27450), KGD82_08460; 2-oxoisovalerate dehydrogenase E1 component subunit beta: KGD82_01070, KGD82_08465.
- 2-(alpha-Hydroxypropyl)thiamine diphosphate + Enzyme N6-(lipoyl)lysine <=> Enzyme N6-(S-propyldihydrolipoyl)lysine + Thiamin diphosphate (R10997, EC 1.2.4.4). Catalysed by 2-oxoisovalerate dehydrogenase E1 component subunit alpha: pdhA, KGD82_08460; 2-oxoisovalerate dehydrogenase E1 component subunit beta: KGD82_01070, KGD82_08465.
- Enzyme N6-(S-propyldihydrolipoyl)lysine => Enzyme N6-(dihydrolipoyl)lysine + Propanoyl-CoA. Propanoyl-CoA + Enzyme N6-(dihydrolipoyl)lysine <=> CoA + Enzyme N6-(S-propyldihydrolipoyl)lysine (R10998, EC 2.3.1.168). Catalysed by 2-oxoisovalerate dehydrogenase E2 component (dihydrolipoyl transacylase): KGD82_27460, KGD82_01075.
- Enzyme N6-(dihydrolipoyl)lysine => Enzyme N6-(lipoyl)lysine. Enzyme N6-(dihydrolipoyl)lysine + NAD+ <=> Enzyme N6-(lipoyl)lysine + NADH + H+ (R07618, EC 1.8.1.4). Catalysed by dihydrolipoyl dehydrogenase: lpdA (KGD82_00775), lpdA (KGD82_08775).
- Acetyl-CoA => Malonyl-CoA. ATP + Acetyl-CoA + HCO3- <=> ADP + Orthophosphate + Malonyl-CoA (R00742, EC 6.4.1.2). Catalysed by acetyl-CoA/propionyl-CoA/long-chain acyl-CoA carboxylase, biotin carboxylase, biotin carboxyl carrier protein: KGD82_03795.
- (S)-Methylmalonate semialdehyde => Propanoyl-CoA. (S)-Methylmalonate semialdehyde + CoA + NAD+ <=> Propanoyl-CoA + CO2 + NADH + H+ (R00935, EC 1.2.1.27). Catalysed by malonate-semialdehyde dehydrogenase (acetylating) / methylmalonate-semialdehyde dehydrogenase: KGD82_25110, KGD82_05150.
- Succinate <=> Succinyl-CoA. ATP + Succinate + CoA <=> ADP + Orthophosphate + Succinyl-CoA (R00405, EC 6.2.1.5). Catalysed by succinyl-CoA synthetase alpha subunit: sucD (KGD82_23180), sucD (KGD82_02950).
- Hydroxyacetone => Propane-1,2-diol. Propane-1,2-diol + NAD+ <=> Hydroxyacetone + NADH + H+ (R10717, EC 1.1.1.6). Catalysed by glycerol dehydrogenase: KGD82_26435.
- (S)-Lactaldehyde <=> Methylglyoxal. (S)-Lactaldehyde + NAD+ <=> Methylglyoxal + NADH + H+ (R10715, EC 1.1.1.6). Catalysed by glycerol dehydrogenase: KGD82_26435.
